Hydrogen sulfide biosynthesis in Histoplasma capsulatum G186AR

Class: Sulfur metabolism. Proteins placed by automatic annotation (unreviewed entries).

Sub-pathway: sulfite from sulfate
Step 1 of 3: sulfate adenylyltransferase (EC 2.7.7.4); adenylyl-sulfate kinase (EC 2.7.1.25). Genes: MET3 (HCBG_07682, C0NYK0)
  sulfate + ATP + H(+) = adenosine 5'-phosphosulfate + diphosphate [RHEA:18133]
  adenosine 5'-phosphosulfate + ATP = 3'-phosphoadenylyl sulfate + ADP + H(+) [RHEA:24152]
Step 2 of 3: adenylyl-sulfate kinase (EC 2.7.1.25). Genes: HCBG_03580 (C0NKA0)
  adenosine 5'-phosphosulfate + ATP = 3'-phosphoadenylyl sulfate + ADP + H(+) [RHEA:24152]
